Pyrimidine degradation in Capnocytophaga canimorsus Cc5

Genome GCF_000220625.1 (Bacteroidota); 4 of 7 orthologous groups present.

- SsuD, Pyrimidine monooxygenase RutA (COG2141; EC 1.14.99.46): CCAN_RS01545 (WP_013996441.1, 305 aa), CCAN_RS01755 (WP_013996483.1, 351 aa)
  (1) uracil + FMNH2 + NADH + O2 = (Z)-3-ureidoacrylate + FMN + NAD(+) + H2O + H(+). (2) thymine + FMNH2 + NADH + O2 = (Z)-2-methylureidoacrylate + FMN + NAD(+) + H2O + H(+)
- PncA, Ureidoacrylate amidohydrolase (COG1335; EC 3.5.1.110): CCAN_RS02540 (WP_041913774.1, 197 aa)
  (1) (Z)-3-ureidoacrylate + H2O + H(+) = (Z)-3-aminoacrylate + NH4(+) + CO2. (2) (Z)-2-methylureidoacrylate + H2O + H(+) = (Z)-2-methylaminoacrylate + NH4(+) + CO2
- RidA, Enamine deaminase RidA (COG0251; EC 3.5.99.10): CCAN_RS07935 (WP_013997779.1, 126 aa)
  (1) 2-iminobutanoate + H2O = 2-oxobutanoate + NH4(+). (2) 2-iminopropanoate + H2O = pyruvate + NH4(+)
- NfnB, Malonic semialdehyde reductase (COG0778; EC 1.1.1.298): CCAN_RS07895 (WP_013997771.1, 198 aa), CCAN_RS11230 (WP_013998464.1, 241 aa)
  3-hydroxypropanoate + NADP(+) = 3-oxopropanoate + NADPH + H(+)
Not found in this genome: YdfG (COG4221), RutF (COG1853), UraA (COG2233)
